One subsystem of EMBL GEMs Prevotella ihumii Marseille P3385, a genome-scale metabolic model of Prevotella ihumii Marseille P3385: 4 reactions and 4 genes.
The model file names no subsystems; reactions are grouped by the subsystem or pathway that their identifiers have in BiGG, VMH, KEGG or MetaCyc, so a group may be only a fragment of its pathway.

1. Adenylate kinase (Inorganic triphosphate), EC 2.7.4.3
   AMP + Inorganic triphosphate <=> ADP + Diphosphate  (cytosol)
   Genes: WP_077195564.1

2. CMP deaminase, EC 3.5.4.12
   CMP + H+ + H2O => Ammonium + UMP  (cytosol)
   Genes: WP_077195809.1

3. CTP synthase  NH3, EC 6.3.4.2
   ATP + Ammonium + UTP => ADP + CTP + 2 H+ + Phosphate  (cytosol)
   Genes: WP_077195839.1

4. 5-Methylcytosine aminohydrolase, EC 3.5.4.1
   H+ + H2O + 5-Methylcytosine <=> Ammonium + Thymine  (cytosol)
   Genes: WP_077195506.1

Subsystem: Nucleotide Metabolism